Organism: Acidiferrobacter SPIII 3, genome GCF_003184265.1 (Gammaproteobacteria); 5 of 8 orthologous groups of one pathway present.

- UbiE, Ubiquinone/menaquinone biosynthesis C-methylase UbiE/MenG (COG2226): C4901_RS00905 (WP_110135717.1, 252 aa), C4901_RS01500 (WP_205736126.1, 274 aa), C4901_RS01810 (WP_110135873.1, 283 aa), C4901_RS05855 (WP_110136539.1, 250 aa), C4901_RS06335 (WP_205736235.1, 221 aa), C4901_RS06720 (WP_110138554.1, 403 aa), C4901_RS09430 (WP_168185653.1, 252 aa), C4901_RS09705 (WP_205735927.1, 254 aa), C4901_RS14695 (WP_110137965.1, 203 aa)
- BioF, 7-keto-8-aminopelargonate synthetase (COG0156; EC 2.3.1.47): C4901_RS01800 (WP_205736131.1, 389 aa)
- BioA, Adenosylmethionine-8-amino-7-oxononanoate aminotransferase (COG0161; EC 2.6.1.62): C4901_RS15010 (WP_110138021.1, 457 aa)
- BioD, Dethiobiotin synthetase (COG0132; EC 6.3.3.3): C4901_RS12375 (WP_110137597.1, 216 aa), C4901_RS15005 (WP_110138020.1, 242 aa)
- BirA2, Biotin-protein ligase (COG0340; EC 6.3.4.15): C4901_RS14315 (WP_110137902.1, 315 aa)
Not found in this genome: CypX (COG2124), BioW (COG1424), BioB (COG0502)

Pathway or system: Biotin biosynthesis.
